Organism: Escherichia coli (strain SMS-3-5 / SECEC)
Category: Metabolite Pathway / Metabolic
Propagated by homology from SMP0002073

Description:
The pathway begins with the introduction of deoxycytidine into the cytosol, either through a nupG symporter or a nupC symporter. Once inside it is deaminated when reacting with a water molecule, a hydrogen ion and a deoxycytidine deaminase resulting in the release of an ammonium and a deoxyuridine. Deoxyuridine can also be imported through a nupG symporter or a nupC symporter. Deoxyuridine can react with an ATP through a deoxyuridine kinase resulting in the release of a ADP , a hydrogen ion and a dUMP. Deoxyuridine can also react with a phosphate through a uracil phosphorylase resulting in the release of a uracil and a deoxy-alpha-D-ribose 1-phosphate. This compound in turn reacts with a thymine through a thymidine phosphorylase resulting in the release of a phosphate and a thymidine. Thymidine in turn reacts with an ATP through a thymidine kinase resulting in a release of an ADP, a hydrogen ion and a dTMP

Genes in the diagram:
EcSMS35_2308, yegT, tdk, EcSMS35_0326, lamB

Compounds and other labels in the diagram:
5-Thymidylic acid; Adenosine diphosphate; Adenosine triphosphate; Ammonium; Deoxycytidine; Deoxyribose 1-phosphate; Deoxyuridine; Hydrogen Ion; Phosphate; Thymidine; Thymine; Uracil; Water

Pathway: Salvage Pathways of Pyrimidine Deoxyribonucleotides (SMP0474708)